One carbon pool by folate in Pseudogulbenkiania sp. (strain NH8B)
Subsystem of Path2Models BMID000000141975, a genome-scale metabolic model of Pseudogulbenkiania sp. (strain NH8B). It holds 25 reactions and 22 genes.
The model assigns no subsystems; reactions are grouped by the KEGG pathway of their KEGG reaction, so a group may be only a fragment of its pathway. Arrows are two-way because the pipeline did not curate directions.

1. 5,10-Methylenetetrahydrofolate:dUMP C-methyltransferase, EC 2.1.1.45
   (6R)-5,10-methylenetetrahydrofolate + dUMP ⇌ dTMP + dihydrofolate(2-)  (intracellular)
   Genes: NH8B_3271
   KEGG R02101

2. 5,6,7,8-tetrahydrofolate:NAD+ oxidoreductase, EC 1.5.1.3
   H(+) + NADH(2-) + dihydrofolate(2-) ⇌ (6S)-5,6,7,8-tetrahydrofolate + NAD(+)  (intracellular)
   Genes: NH8B_3270
   KEGG R00936

3. dihydrofolate:NAD+ oxidoreductase, EC 1.5.1.3
   H(+) + NADH(2-) + folate ⇌ dihydrofolate(2-) + NAD(+)  (intracellular)
   Genes: NH8B_3270
   KEGG R02235

4. 5,6,7,8-tetrahydrofolate:NADP+ oxidoreductase, EC 1.5.1.3
   H(+) + dihydrofolate(2-) + NADPH ⇌ NADP(+) + (6S)-5,6,7,8-tetrahydrofolate  (intracellular)
   Genes: NH8B_3270
   KEGG R00939

5. dihydrofolate:NADP+ oxidoreductase, EC 1.5.1.3
   H(+) + NADPH + folate ⇌ dihydrofolate(2-) + NADP(+)  (intracellular)
   Genes: NH8B_3270
   KEGG R02236

6. 5-methyltetrahydrofolate:NADP+ oxidoreductase, EC 1.5.1.20, 1.7.99.5
   H(+) + (6R)-5,10-methylenetetrahydrofolate + NADPH ⇌ 5-methyltetrahydrofolate(2-) + NADP(+)  (intracellular)
   Genes: NH8B_0634
   KEGG R01224

7. 5-Methyltetrahydrofolate:L-homocysteine S-methyltransferase, EC 2.1.1.13, 2.1.1.14
   L-methionine zwitterion + (6S)-5,6,7,8-tetrahydrofolate ⇌ homocysteine zwitterion + 5-methyltetrahydrofolate(2-)  (intracellular)
   Genes: NH8B_0054 or NH8B_0796 or NH8B_1552
   KEGG R00946

8. 5-methyltetrahydrofolate:NAD+ oxidoreductase, EC 1.5.1.20
   H(+) + NADH(2-) + (6R)-5,10-methylenetetrahydrofolate ⇌ 5-methyltetrahydrofolate(2-) + NAD(+)  (intracellular)
   Genes: NH8B_0634
   KEGG R07168

9. 5-methyltetrahydrofolate:ferredoxin oxidoreductase, EC 1.5.7.1
   2 H(+) + 2 reduced ferredoxin + (6R)-5,10-methylenetetrahydrofolate ⇌ 2 oxidized ferredoxin + 5-methyltetrahydrofolate(2-)  (intracellular)
   Genes: NH8B_0634
   KEGG R01217

10. 5,6,7,8-tetrahydrofolate:NAD+ oxidoreductase, EC 1.5.1.3
   2 H(+) + 2 NADH(2-) + folate ⇌ (6S)-5,6,7,8-tetrahydrofolate + 2 NAD(+)  (intracellular)
   Genes: NH8B_3270
   KEGG R00937

11. 5,10-methylenetetrahydrofolate:NAD+ oxidoreductase, EC 1.5.1.15, 1.5.1.5
   (6R)-5,10-methylenetetrahydrofolate + NAD(+) ⇌ NADH(2-) + (6R)-5,10-methenyltetrahydrofolate  (intracellular)
   Genes: NH8B_1151 or NH8B_2698
   KEGG R01218

12. R04326, EC 2.1.2.2
   H2O + N(1)-(5-phospho-D-ribosyl)glycinamide(1-) + (6R)-5,10-methenyltetrahydrofolate ⇌ 2 H(+) + N(2)-formyl-N(1)-(5-phospho-D-ribosyl)glycinamide(2-) + (6S)-5,6,7,8-tetrahydrofolate  (intracellular)
   Genes: NH8B_0781
   KEGG R04326

13. 10-Formyltetrahydrofolate:5'-phosphoribosylglycinamide formyltransferase, EC 2.1.2.2
   H(+) + N(2)-formyl-N(1)-(5-phospho-D-ribosyl)glycinamide(2-) + (6S)-5,6,7,8-tetrahydrofolate ⇌ 10-formyltetrahydrofolate(2-) + N(1)-(5-phospho-D-ribosyl)glycinamide(1-)  (intracellular)
   Genes: NH8B_0781 or NH8B_3871
   KEGG R04325

14. 10-Formyltetrahydrofolate:5'-phosphoribosyl-5-amino-4-imidazolecarboxamide formyltransferase, EC 2.1.2.3
   10-formyltetrahydrofolate(2-) + 5-amino-1-(5-phospho-D-ribosyl)imidazole-4-carboxamide(2-) ⇌ 5-formamido-1-(5-phospho-D-ribosyl)imidazole-4-carboxamide(2-) + (6S)-5,6,7,8-tetrahydrofolate  (intracellular)
   Genes: NH8B_3871 or NH8B_0781
   KEGG R04560

15. 5,10-Methylenetetrahydrofolate:glycine hydroxymethyltransferase, EC 2.1.2.1
   (6R)-5,10-methylenetetrahydrofolate + H2O + glycine ⇌ L-serine + (6S)-5,6,7,8-tetrahydrofolate  (intracellular)
   Genes: NH8B_1098 or NH8B_1342 or NH8B_1412 or NH8B_2218 or NH8B_2479 or NH8B_2217 or NH8B_3256
   KEGG R00945

16. S-aminomethyldihydrolipoylprotein:(6S)-tetrahydrofolate aminomethyltransferase (ammonia-forming), EC 2.1.2.10
   NH4(+) + dihydrolipoylprotein + (6R)-5,10-methylenetetrahydrofolate ⇌ (6S)-5,6,7,8-tetrahydrofolate + S(8)-aminomethyldihydrolipoylprotein  (intracellular)
   Genes: NH8B_2217 or NH8B_3256 or NH8B_1098 or NH8B_1342 or NH8B_1412 or NH8B_2218 or NH8B_2479
   KEGG R04125

17. 10-Formyltetrahydrofolate amidohydrolase, EC 3.5.1.10
   H2O + 10-formyltetrahydrofolate(2-) ⇌ H(+) + formate + (6S)-5,6,7,8-tetrahydrofolate  (intracellular)
   Genes: NH8B_1152 or NH8B_1349 or NH8B_2697
   KEGG R00944

18. Formate:tetrahydrofolate ligase (ADP-forming), EC 3.5.4.9, 6.3.4.3
   ATP + formate + (6S)-5,6,7,8-tetrahydrofolate ⇌ 10-formyltetrahydrofolate(2-) + ADP + phosphate  (intracellular)
   Genes: NH8B_0781 or NH8B_3871
   KEGG R00943

19. 5,10-Methenyltetrahydrofolate 5-hydrolase (decyclizing), EC 3.5.4.9, 6.3.4.3
   H2O + (6R)-5,10-methenyltetrahydrofolate ⇌ H(+) + 10-formyltetrahydrofolate(2-)  (intracellular)
   Genes: NH8B_1151 or NH8B_2698
   KEGG R01655

20. 10-Formyltetrahydrofolate:L-methionyl-tRNA N-formyltransferase, EC 2.1.2.9
   (6S)-5,6,7,8-tetrahydrofolate + N-formylmethionyl-tRNA(fMet) ⇌ 10-formyltetrahydrofolate(2-) + Met-tRNA(Met)  (intracellular)
   Genes: NH8B_0285
   KEGG R03940

21. 5,6,7,8-tetrahydrofolate:NADP+ oxidoreductase, EC 1.5.1.3
   2 H(+) + 2 NADPH + folate ⇌ 2 NADP(+) + (6S)-5,6,7,8-tetrahydrofolate  (intracellular)
   Genes: NH8B_3270
   KEGG R00940

22. 5,10-methylenetetrahydrofolate:NADP+ oxidoreductase, EC 1.5.1.5
   (6R)-5,10-methylenetetrahydrofolate + NADP(+) ⇌ (6R)-5,10-methenyltetrahydrofolate + NADPH  (intracellular)
   Genes: NH8B_1151 or NH8B_2698
   KEGG R01220

23. 5-Formyltetrahydrofolate cyclo-ligase (ADP-forming), EC 6.3.3.2
   H(+) + ATP + 5-Formyltetrahydrofolate ⇌ H(+) + (6R)-5,10-methenyltetrahydrofolate + ADP + phosphate  (intracellular)
   Genes: NH8B_3912
   KEGG R02301

24. S-Aminomethyldihydrolipoylprotein:(6S)-tetrahydrofolate aminomethyltransferase (ammonia-forming), EC 2.1.2.10
   H2O + (6R)-5,10-methenyltetrahydrofolate ⇌ H(+) + 5-Formyltetrahydrofolate  (intracellular)
   Genes: NH8B_2217 or NH8B_3256
   KEGG R02300

25. 5,10-Methylenetetrahydrofolate:D-alanine 2-hydroxymethyltransferase, EC 2.1.2.7
   D-alanine zwitterion + (6R)-5,10-methylenetetrahydrofolate + H2O ⇌ 2-methylserine zwitterion + (6S)-5,6,7,8-tetrahydrofolate  (intracellular)
   Genes: NH8B_1098 or NH8B_1342 or NH8B_1412 or NH8B_2217 or NH8B_2218 or NH8B_2479 or NH8B_3256
   KEGG R01225